Cysteine and methionine metabolism - Thermococcus thioreducens
KEGG pathway ttd00270
Organism: Thermococcus thioreducens (Prokaryotes > Archaea > Methanobacteriota > Thermococcus)
Genes are placed on KEGG's reference pathway by orthology. The organism may not use every step.
Only part of this genome's gene assignments is listed here.
Class: Metabolism > Amino acid metabolism

## Cysteine biosynthesis, homocysteine + serine => cysteine (module M00338, complete in this genome)
Step 1: L-Serine + L-Homocysteine => L-Cystathionine. L-Serine + L-Homocysteine <=> L-Cystathionine + H2O (R01290, EC 4.2.1.22). Catalysed by cystathionine beta-synthase: A3L14_06990.
Step 2: L-Cystathionine <=> L-Cysteine. L-Cystathionine + H2O <=> L-Cysteine + Ammonia + 2-Oxobutanoate (R01001, EC 4.4.1.1). Catalysed by cystathionine gamma-lyase: A3L14_06995.

## Methionine degradation (module M00035, partly present)
Step 1: L-Methionine => S-Adenosyl-L-methionine. Orthophosphate + Diphosphate + S-Adenosyl-L-methionine <=> ATP + L-Methionine + H2O (R00177, EC 2.5.1.6). Catalysed by S-adenosylmethionine synthetase: A3L14_05185.
Step 2: S-Adenosyl-L-methionine => S-Adenosyl-L-homocysteine. Reaction R04858.
Step 3: S-Adenosyl-L-homocysteine => L-Homocysteine. S-Adenosyl-L-homocysteine + H2O <=> Adenosine + L-Homocysteine (R00192, EC 3.13.2.1). Catalysed by adenosylhomocysteinase: A3L14_08995.
Step 4: L-Serine + L-Homocysteine => L-Cystathionine. Reaction R01290 (A3L14_06990), as in step 1 of module M00338.

## Further reactions
S-Adenosyl-L-methionine => S-Adenosylmethioninamine. S-Adenosyl-L-methionine + H+ <=> S-Adenosylmethioninamine + CO2 (R00178, EC 4.1.1.50). Catalysed by S-adenosylmethionine decarboxylase: A3L14_00675.
S-Adenosylmethioninamine => 5'-Methylthioadenosine. S-Adenosylmethioninamine + Putrescine <=> 5'-Methylthioadenosine + Spermidine (R01920, EC 2.5.1.16). Catalysed by spermidine synthase: A3L14_09475.
5'-Methylthioadenosine => S-Methyl-5-thio-D-ribose 1-phosphate. 5'-Methylthioadenosine + Orthophosphate <=> Adenine + S-Methyl-5-thio-D-ribose 1-phosphate (R01402, EC 2.4.2.28). Catalysed by 5'-methylthioadenosine phosphorylase: A3L14_00155.
S-Methyl-5-thio-D-ribose 1-phosphate <=> S-Methyl-5-thio-D-ribulose 1-phosphate (R04420, EC 5.3.1.23). Catalysed by methylthioribose-1-phosphate isomerase: A3L14_07675.
L-Aspartate 4-semialdehyde <=> L-Homoserine. L-Homoserine + NAD+ <=> L-Aspartate 4-semialdehyde + NADH + H+ (R01773, EC 1.1.1.3). Catalysed by homoserine dehydrogenase: A3L14_02235.
L-Aspartate 4-semialdehyde <=> L-Homoserine. L-Homoserine + NADP+ <=> L-Aspartate 4-semialdehyde + NADPH + H+ (R01775, EC 1.1.1.3). Catalysed by homoserine dehydrogenase: A3L14_02235.
5'-Methylthioadenosine => 5'-S-Methyl-5'-thioinosine. 5'-Methylthioadenosine + H2O <=> 5'-S-Methyl-5'-thioinosine + Ammonia (R09660, EC 3.5.4.31). Catalysed by 5-methylthioadenosine/S-adenosylhomocysteine deaminase: A3L14_00160, A3L14_07875.
S-Inosyl-L-homocysteine => S-Adenosyl-L-homocysteine. S-Adenosyl-L-homocysteine + H2O <=> S-Inosyl-L-homocysteine + Ammonia (R00193, EC 3.5.4.28). Catalysed by 5-methylthioadenosine/S-adenosylhomocysteine deaminase: A3L14_00160, A3L14_07875.
L-Cysteine <=> Pyruvate. L-Cysteine + H2O <=> Hydrogen sulfide + Pyruvate + Ammonia (R00782, EC 4.4.1.1). Catalysed by cystathionine gamma-lyase: A3L14_06995.
3-Sulfino-L-alanine => 3-Sulfinylpyruvate. 3-Sulfino-L-alanine + 2-Oxoglutarate <=> 3-Sulfinylpyruvate + L-Glutamate (R02619, EC 2.6.1.1). Catalysed by aspartate aminotransferase: A3L14_09295.
L-Cysteine <=> Mercaptopyruvate. L-Cysteine + 2-Oxoglutarate <=> Mercaptopyruvate + Glutamate (R00896, EC 2.6.1.1). Catalysed by aspartate aminotransferase: A3L14_09295.
L-Cysteate <=> 3-Sulfopyruvate. L-Cysteate + 2-Oxoglutarate <=> 3-Sulfopyruvate + L-Glutamate (R02433, EC 2.6.1.1). Catalysed by aspartate aminotransferase: A3L14_09295.
L-Cystine => Thiocysteine. L-Cystine + H2O <=> Pyruvate + Ammonia + Thiocysteine (R02408, EC 4.4.1.1). Catalysed by cystathionine gamma-lyase: A3L14_06995.
L-Serine => O-Phospho-L-serine. ADP + L-Serine <=> AMP + O-Phospho-L-serine (R12342, EC 2.7.1.226). Catalysed by L-serine kinase (ADP): A3L14_05650.
3-Phosphonooxypyruvate <=> 3-Phospho-D-glycerate. 3-Phospho-D-glycerate + NAD+ <=> 3-Phosphonooxypyruvate + NADH + H+ (R01513, EC 1.1.1.95). Catalysed by D-3-phosphoglycerate dehydrogenase / 2-oxoglutarate reductase: A3L14_10510.

## Modules complete in this genome
Cysteine biosynthesis, homocysteine + serine => cysteine (M00338)
